A KEGG organism pathway
Organism: Poecilia reticulata (guppy) (Eukaryotes > Animals > Fishes > other Teleostei)
Derived from the reference map by orthology, which does not show that the pathway is active here.

Interactions and regulation (reference wiring, genes placed by orthology):
* L-Leucine inhibits sesn2.
* sesn2 inhibits mios group (mios, seh1l, wdr24, wdr59, sec13).
* mios group inhibits depdc5/nprl2/nprl3.
* depdc5/nprl2/nprl3 inhibits rraga.
* rraga binds rragca/103473076 [RRAGC_D].
* L-Arginine inhibits castor1.
* castor1 inhibits mios group.
* castor1 binds castor2.
* slc7a5/103481163 [SLC7A5] binds slc3a2b/slc3a2a/103474630 [SLC3A2].
* AMP activates prkaa2/prkaa1.
* prkaa2/prkaa1 activates the complex of tsc1b/tsc2 + tbc1d7 by phosphorylation.
* prkaa2/prkaa1 inhibits mtor by phosphorylation.
* The complex of tsc1b/tsc2 + tbc1d7 inhibits rheb/rhebl1/103479739 [RHEB].
* rheb/rhebl1/103479739 [RHEB] activates mtor.
* mtor binds mlst8, telo2, rptor and tti1.
* mtor activates clip1a/clip1b, grb10b/103472075 [GRB10], lpin2 group (lpin2, lpin1b, lpin1a, 103464949 [LPIN]) and rps6kb1b/rps6kb1a/103472417 [RPS6KB] by phosphorylation.
* mtor inhibits ulk1a/ulk1b/ulk2 and eif4ebp1/103473570 [EIF4EBP1] by phosphorylation.
* telo2 binds tti1.
* eif4ebp1/103473570 [EIF4EBP1] inhibits eif4eb group (eif4eb, eif4ea, eif4e1c, eif4e2).
* rps6kb1b/rps6kb1a/103472417 [RPS6KB] activates eif4ba and rps6 by phosphorylation.
* The complex of stk11 + strada/stradb + cab39l1/cab39/cab39l activates prkaa2/prkaa1 by phosphorylation.
* slc38a9 activates lamtor1 group (lamtor1, lamtor2, lamtor3, lamtor4, lamtor5).
* lamtor1 group activates the complex of rraga + rragca/103473076 [RRAGC_D].
* The complex of rraga + rragca/103473076 [RRAGC_D] activates mtor.
* atp6v1ab group (atp6v1ab, atp6v1b2b, atp6v1b2a, atp6v1c2, atp6v1c1b, atp6v1c1a, atp6v1d, atp6v1e1b, atp6v1e1a, atp6v1f, atp6v1g1, atp6v1h, 103475419 [ATPeV1A]) activates lamtor1 group.
* fnip1 binds flcn.
* The complex of flcn + fnip1 activates the complex of rraga + rragca/103473076 [RRAGC_D].
* skp2 inhibits rraga by ubiquitination.
* rnf152 inhibits rraga by ubiquitination.
* wnt1 group (wnt1, wnt2b, wnt2, wnt3a, wnt3, wnt4, wnt4b, wnt5b, wnt5a, wnt6b, wnt7aa, wnt8b, wnt9b, wnt9a, wnt10a, wnt10b, wnt11, wnt16, 103470891 [WNT8]) activates the complex of fzd1 group (fzd1, fzd3a, fzd4, fzd5, fzd8a, fzd6, fzd10, fzd9b, 103457021 [FZD1_7], 103460948 [FZD1_7], 103462771 [FZD3], 103479948 [FZD5_8]) + lrp6/lrp5.
* The complex of fzd1 group + lrp6/lrp5 activates dvl2.
* dvl2 inhibits gsk3ba.
* gsk3ba activates the complex of tsc1b/tsc2 + tbc1d7 by phosphorylation.
* tnfa activates tnfrsf1a.
* tnfrsf1a activates ikbkb.
* ikbkb inhibits the complex of tsc1b/tsc2 + tbc1d7 by phosphorylation.
* fzd1 group binds lrp6/lrp5.
* ddit4/103476839 [DDIT4] activates the complex of tsc1b/tsc2 + tbc1d7.
* deptor/103465557 [DEPTOR] inhibits mtor.
* ptena/ptenb inhibits Phosphatidylinositol-3,4,5-trisphosphate by phosphorylation.
* Phosphatidylinositol-3,4,5-trisphosphate activates pdpk1b.
* pdpk1b activates akt1 group (akt1, akt3b, akt2, akt3a) by phosphorylation.
* akt1 group activates chuk/103476976 [IKBKA].
* akt1 group inhibits akt1s1 and the complex of tsc1b/tsc2 + tbc1d7 by phosphorylation.
* akt1s1 inhibits rptor and mtor.
* chuk/103476976 [IKBKA] activates mtor by phosphorylation.
* mtor binds rictor.
* mtor activates rhoab group (rhoab, 103465141 [RHOA], 103466989 [RHOA], 103467398 [RHOA], 103467436 [RHOA]), prkcab group (prkcab, prkcaa, prkcba, prkcbb, prkcg) and sgk1/sgk2b/103473069 [SGK1] by phosphorylation.
* rictor binds mapkap1 and prr5a/103459277 [PRR5].
* igf1 group (igf1, igf3, insb, ins) activates igf1ra group (igf1ra, insrb, insra, 103462605 [IGF1R]).
* igf1ra group activates grb2b and 103475786 [IRS1]/103480483 [IRS1].
* grb2b activates sos2/sos1.
* sos2/sos1 activates hrasa/kras/103469088 [KRAS].
* hrasa/kras/103469088 [KRAS] activates braf/raf1a.
* braf/raf1a activates map2k1/map2k2a by phosphorylation.
* map2k1/map2k2a activates mapk3/mapk1 by phosphorylation.
* mapk3/mapk1 activates rps6ka3b group (rps6ka3b, rps6ka1, rps6kal, 103462855 [RPS6KA]) by phosphorylation.
* mapk3/mapk1 inhibits the complex of tsc1b/tsc2 + tbc1d7 by phosphorylation.
* rps6ka3b group inhibits the complex of tsc1b/tsc2 + tbc1d7 by phosphorylation.
* 103475786 [IRS1]/103480483 [IRS1] activates pik3ca group (pik3ca, pik3cd, pik3cb, pik3r3, pik3r1, pik3r2, 103475907 [PIK3CA_B_D], 103479066 [PIK3CA_B_D], 103463319 [PIK3R1_2_3], 103470780 [PIK3R1_2_3], 103478998 [PIK3R1_2_3]) by phosphorylation.
* pik3ca group activates Phosphatidylinositol-3,4,5-trisphosphate.
* pik3ca group activates mtor by phosphorylation.
* grb10b/103472075 [GRB10] inhibits igf1ra group.
* rps6kb1b/rps6kb1a/103472417 [RPS6KB] inhibits 103475786 [IRS1]/103480483 [IRS1] by phosphorylation.

Genes:
* wnt2b (103464374): protein Wnt-2b [K00182]
* wnt2 (103465636): protein Wnt-2 isoform X1 [K00182]
* wnt3a (103479705): wingless-type MMTV integration site family, member 3 [K00312]
* wnt3 (103481707): wingless-type MMTV integration site family, member 3 [K00312]
* wnt4 (103465422): wingless-type MMTV integration site family, member 4 [K00408]
* wnt4b (103477994): wingless-type MMTV integration site family, member 4 [K00408]
* wnt5b (103459284): wingless-type MMTV integration site family, member 5 [K00444]
* wnt5a (103467447): wingless-type MMTV integration site family, member 5 [K00444]
* wnt6b (103460530): wingless-type MMTV integration site family, member 6 [K00445]
* wnt7aa (103465486): protein Wnt-7a-like [K00572]
* 103470891: protein Wnt-8a-like [K00714]
* wnt8b (103476844): protein Wnt-8b [K00714]
* pik3ca (103463230): LOW QUALITY PROTEIN: phosphatidylinositol 4,5-bisphosphate 3-kinase catalytic subunit alpha isoform [K00922; EC 2.7.1.153]
* pik3cd (103467210): phosphatidylinositol 4,5-bisphosphate 3-kinase catalytic subunit delta isoform [K00922; EC 2.7.1.153]
* pik3cb (103474947): phosphatidylinositol 4,5-bisphosphate 3-kinase catalytic subunit beta isoform [K00922; EC 2.7.1.153]
* 103475907: phosphatidylinositol 4,5-bisphosphate 3-kinase catalytic subunit alpha isoform-like [K00922; EC 2.7.1.153]
* 103479066: phosphatidylinositol 4,5-bisphosphate 3-kinase catalytic subunit alpha isoform [K00922; EC 2.7.1.153]
* wnt9b (103468657): wingless-type MMTV integration site family, member 9 [K01064]
* wnt9a (103479706): wingless-type MMTV integration site family, member 9 [K01064]
* ptena (103476793): phosphatidylinositol 3,4,5-trisphosphate 3-phosphatase and dual-specificity protein phosphatase PTEN isoform X1 [K01110; EC 3.1.3.16, 3.1.3.48, 3.1.3.67]
* ptenb (103482129): phosphatidylinositol 3,4,5-trisphosphate 3-phosphatase and dual-specificity protein phosphatase PTEN [K01110; EC 3.1.3.16, 3.1.3.48, 3.1.3.67]
* wnt10a (103460520): wingless-type MMTV integration site family, member 10 [K01357]
* wnt10b (103467361): wingless-type MMTV integration site family, member 10 [K01357]
* wnt11 (103476126): wingless-type MMTV integration site family, member 11 [K01384]
* wnt16 (103459813): wingless-type MMTV integration site family, member 16 [K01558]
* atp6v1h (103479893): V-type proton ATPase subunit H [K02144]
* atp6v1ab (103456644): V-type proton ATPase catalytic subunit A [K02145; EC 7.1.2.2]
* 103475419: V-type proton ATPase catalytic subunit A-like [K02145; EC 7.1.2.2]
* atp6v1b2b (103473140): V-type proton ATPase subunit B, brain isoform [K02147]
* atp6v1b2a (103476533): V-type proton ATPase subunit B, brain isoform-like [K02147]
* atp6v1c2 (103458675): V-type H+-transporting ATPase subunit C [K02148]
* atp6v1c1b (103472369): V-type H+-transporting ATPase subunit C [K02148]
* atp6v1c1a (103478199): V-type proton ATPase subunit C 1 isoform X1 [K02148]
* atp6v1d (103457394): V-type proton ATPase subunit D [K02149]
* atp6v1e1b (103459166): V-type H+-transporting ATPase subunit E [K02150]
* atp6v1e1a (103481182): V-type proton ATPase subunit E 1 isoform X1 [K02150]
* atp6v1f (103459370): V-type proton ATPase subunit F [K02151]
* atp6v1g1 (103460439): V-type H+-transporting ATPase subunit G [K02152]
* fzd3a (103457782): frizzled-3 isoform X1 [K02329]
* 103462771: frizzled-3-like isoform X1 [K02329]
* dvl2 (103480484): segment polarity protein dishevelled homolog DVL-2 isoform X1 [K02353]
* fzd4 (103474490): frizzled-4 [K02354]
* fzd5 (103478748): frizzled-5-like [K02375]
* 103479948: frizzled-8-like [K02375]
* fzd8a (103482248): frizzled-8 [K02375]
* fzd6 (103478220): frizzled-6 [K02376]
* 103457021: frizzled-7-A-like [K02432]
* 103460948: frizzled-7-A-like [K02432]
* fzd1 (103465869): frizzled-1-like [K02432]
* pik3r3 (103463201): phosphatidylinositol 3-kinase regulatory subunit gamma isoform X2 [K02649]
* 103463319: phosphatidylinositol 3-kinase regulatory subunit gamma-like isoform X1 [K02649]
* 103470780: phosphatidylinositol 3-kinase regulatory subunit alpha-like isoform X1 [K02649]
* pik3r1 (103473324): phosphatidylinositol 3-kinase regulatory subunit alpha isoform X1 [K02649]
* 103478998: phosphatidylinositol 3-kinase regulatory subunit gamma-like isoform X1 [K02649]
* pik3r2 (103479173): phosphatidylinositol 3-kinase regulatory subunit beta isoform X1 [K02649]
* prkcab (103469320): protein kinase C alpha type-like [K02677; EC 2.7.11.13]
* prkcaa (103471309): protein kinase C alpha type isoform X1 [K02677; EC 2.7.11.13]
* hrasa (103466143): GTPase HRas [K02833]
* fzd10 (103469654): frizzled-10 [K02842]
* fzd9b (103474449): frizzled-9 [K02842]
* rps6 (103466016): 40S ribosomal protein S6 [K02991]
* lrp6 (103459802): low-density lipoprotein receptor-related protein 6 [K03068]
* lrp5 (103465774): low-density lipoprotein receptor-related protein 5 [K03068]
* gsk3ba (103459583): glycogen synthase kinase-3 beta isoform X1 [K03083; EC 2.7.11.26]
* sos2 (103458478): son of sevenless homolog 2 [K03099]
* sos2 (103461060): son of sevenless [K03099]
* sos1 (103471606): son of sevenless homolog 1 [K03099]
* tnfa (103472136): tumor necrosis factor superfamily, member 2 [K03156]
* tnfrsf1a (103478006): tumor necrosis factor receptor superfamily member 1A [K03158]
* wnt1 (103467362): wingless-type MMTV integration site family, member 1 [K03209]
* eif4ba (103464937): translation initiation factor 4B [K03258]
* eif4eb (103460523): translation initiation factor 4E [K03259]
* eif4ea (103471822): translation initiation factor 4E [K03259]
* eif4e1c (103476881): translation initiation factor 4E [K03259]
* eif4e2 (103479370): eukaryotic translation initiation factor 4E type 2 isoform X2 [K03259]
* skp2 (103474062): S-phase kinase-associated protein 2 [K03875]
* grb2b (103468398): growth factor receptor-bound protein 2 [K04364]
* braf (103459555): serine/threonine-protein kinase B-raf [K04365; EC 2.7.11.1]
* raf1a (103467582): RAF proto-oncogene serine/threonine-protein kinase isoform X1 [K04366; EC 2.7.11.1]
* map2k1 (103466546): dual specificity mitogen-activated protein kinase kinase 1 [K04368; EC 2.7.12.2]
* map2k2a (103463649): dual specificity mitogen-activated protein kinase kinase 2 [K04369; EC 2.7.12.2]
* lamtor3 (103458989): ragulator complex protein LAMTOR3 [K04370]
* mapk3 (103469111): mitogen-activated protein kinase 1 [K04371; EC 2.7.11.24]
* mapk1 (103470721): mitogen-activated protein kinase 1 [K04371; EC 2.7.11.24]
* rps6ka3b (103456989): ribosomal protein S6 kinase alpha-3 [K04373; EC 2.7.11.1]
* rps6ka1 (103458852): ribosomal protein S6 kinase alpha-1 [K04373; EC 2.7.11.1]
* 103462855: ribosomal protein S6 kinase alpha-2-like [K04373; EC 2.7.11.1]
* rps6kal (103470924): ribosomal protein S6 kinase alpha-6 [K04373; EC 2.7.11.1]
* akt1 (103458546): RAC-alpha serine/threonine-protein kinase [K04456; EC 2.7.11.1]
* akt3b (103470003): RAC-gamma serine/threonine-protein kinase-like [K04456; EC 2.7.11.1]
* akt2 (103474789): RAC-beta serine/threonine-protein kinase [K04456; EC 2.7.11.1]
* akt3a (103476681): RAC-gamma serine/threonine-protein kinase [K04456; EC 2.7.11.1]
* 103476976: inhibitor of nuclear factor kappa-B kinase subunit alpha-like [K04467; EC 2.7.11.10]
* chuk (103481753): inhibitor of nuclear factor kappa-B kinase subunit alpha-like isoform X1 [K04467; EC 2.7.11.10]
* 103465141: transforming protein RhoA [K04513]
* 103466989: rho-related GTP-binding protein RhoA-C [K04513]
* rhoab (103467136): rho-related GTP-binding protein RhoA-B-like [K04513]
* 103467398: rho-related GTP-binding protein RhoA-D isoform X1 [K04513]
* 103467436: rho-related GTP-binding protein RhoA-C-like [K04513]
* insb (103470901): insulin [K04526]
* ins (103476384): insulin [K04526]
* insrb (103464175): insulin receptor b [K04527; EC 2.7.10.1]
* insra (103479883): LOW QUALITY PROTEIN: insulin receptor [K04527; EC 2.7.10.1]
* 103472417: ribosomal protein S6 kinase beta-2 [K04688; EC 2.7.11.1]
* rps6kb1b (103474395): ribosomal protein S6 kinase beta-1 [K04688; EC 2.7.11.1]
* rps6kb1a (103476099): ribosomal protein S6 kinase beta-1-like [K04688; EC 2.7.11.1]
* 103462605: insulin-like growth factor 1 receptor [K05087; EC 2.7.10.1]
* igf1ra (103466654): insulin-like growth factor 1 receptor [K05087; EC 2.7.10.1]
* igf1 (103459389): insulin-like growth factor I [K05459]
* igf3 (103466958): insulin-like growth factor 1 [K05459]
* pdpk1b (103481066): 3-phosphoinositide-dependent protein kinase 1 isoform X1 [K06276; EC 2.7.11.1]
* slc3a2b (103458108): 4F2 cell-surface antigen heavy chain-like [K06519]
* 103474630: 4F2 cell-surface antigen heavy chain-like [K06519]
* slc3a2a (103480734): 4F2 cell-surface antigen heavy chain [K06519]
* prkaa2 (103463785): 5'-AMP-activated protein kinase catalytic subunit alpha-2 isoform X1 [K07198; EC 2.7.11.31]
* prkaa1 (103473399): 5'-AMP-activated protein kinase catalytic subunit alpha-1 [K07198; EC 2.7.11.31]
* mtor (103467091): serine/threonine-protein kinase mTOR isoform X1 [K07203; EC 2.7.11.1]
* rptor (103463551): regulatory-associated protein of mTOR isoform X1 [K07204]
* eif4ebp1 (103470286): eukaryotic translation initiation factor 4E binding protein 1 [K07205]
* 103473570: eukaryotic translation initiation factor 4E binding protein 1 [K07205]
* tsc1b (103473966): hamartin [K07206]
* tsc2 (103465672): tuberin isoform X1 [K07207]
* rheb (103460145): GTP-binding protein Rheb [K07208]
* rhebl1 (103465263): GTPase RhebL1 [K07208]
* 103479739: Ras homolog enriched in brain [K07208]
* ikbkb (103470025): inhibitor of nuclear factor kappa-B kinase subunit beta [K07209; EC 2.7.11.10]
* stk11 (103479439): serine/threonine-protein kinase STK11 [K07298; EC 2.7.11.1]
* kras (103466102): GTPase KRas isoform X1 [K07827]
* 103469088: GTPase HRas-like [K07827]
* mlst8 (103481142): target of rapamycin complex subunit LST8 [K08266]
* rictor (103470595): rapamycin-insensitive companion of mTOR isoform X1 [K08267]
* ulk2 (103474342): serine/threonine-protein kinase ULK2 isoform X1 [K08269; EC 2.7.11.1]
* 103476839: DNA-damage-inducible transcript 4 [K08270]
* ddit4 (103481453): DNA-damage-inducible transcript 4 [K08270]
* strada (103468918): STE20-related kinase adapter protein alpha isoform X1 [K08271]
* cab39l1 (103470969): calcium binding protein 39 [K08272]
* cab39 (103474872): calcium binding protein 39 [K08272]
* cab39l (103475351): calcium binding protein 39 [K08272]
* flcn (103478075): folliculin [K09594]
* clip1a (103470255): CAP-Gly domain-containing linker protein 1 isoform X1 [K10421]
* clip1b (103473247): CAP-Gly domain-containing linker protein 1-like [K10421]
* telo2 (103481089): telomere length regulation protein TEL2 homolog [K11137]
* sgk1 (103457665): serine/threonine-protein kinase Sgk1 isoform X1 [K13302; EC 2.7.11.1]
* 103473069: serine/threonine-protein kinase Sgk1-like [K13302; EC 2.7.11.1]
* sgk2b (103478672): serine/threonine-protein kinase Sgk1-like isoform X1 [K13302; EC 2.7.11.1]
* slc7a5 (103466709): solute carrier family 7 (L-type amino acid transporter), member 5 [K13780]
* 103481163: solute carrier family 7 (L-type amino acid transporter), member 5 [K13780]
* sec13 (103464823): protein SEC13 homolog [K14004]
* seh1l (103465902): nucleoporin SEH1 isoform X1 [K14299]
* slc38a9 (103473127): solute carrier family 38 (sodium-coupled neutral amino acid transporter), member 9 [K14995]
* rnf152 (103456705): E3 ubiquitin-protein ligase RNF152 [K15705; EC 2.3.2.27]
* lpin2 (103456861): phosphatidate phosphatase LPIN2 isoform X1 [K15728; EC 3.1.3.4]
* lpin1b (103457688): phosphatidate phosphatase LPIN1 isoform X1 [K15728; EC 3.1.3.4]
* lpin1a (103462762): phosphatidate phosphatase LPIN1-like isoform X1 [K15728; EC 3.1.3.4]
* 103464949: phosphatidate phosphatase LPIN3-like isoform X1 [K15728; EC 3.1.3.4]
* lpin2 (103479825): phosphatidate phosphatase LPIN2-like isoform X1 [K15728; EC 3.1.3.4]
* 103475786: insulin receptor substrate 1 [K16172]
* 103480483: insulin receptor substrate 1 [K16172]
* akt1s1 (103468981): proline-rich AKT1 substrate 1 [K16184]
* rraga (103475719): Ras-related GTP-binding protein A/B [K16185]
* 103473076: Ras-related GTP-binding protein C/D [K16186]
* rragca (103477788): Ras-related GTP-binding protein C/D [K16186]
* lamtor5 (103467163): ragulator complex protein LAMTOR5 [K16344]
* stradb (103476449): STE20-related kinase adapter protein beta isoform X1 [K17532]
* prkcba (103462977): protein kinase C beta type-like isoform X1 [K19662; EC 2.7.11.13]
* prkcbb (103468586): protein kinase C beta type isoform X2 [K19662; EC 2.7.11.13]
* prkcg (103478059): protein kinase C gamma type-like [K19663; EC 2.7.11.13]
* 103472075: growth factor receptor-bound protein 10-like isoform X1 [K20064]
* grb10b (103478361): growth factor receptor-bound protein 10 [K20064]
* sesn2 (103472311): sestrin 2 [K20394]
* tbc1d7 (103463399): TBC1 domain family member 7 [K20396]
* lamtor1 (103474477): ragulator complex protein LAMTOR1 [K20397]
* lamtor2 (103477557): ragulator complex protein LAMTOR2 [K20398]
* lamtor4 (103459371): ragulator complex protein LAMTOR4 [K20399]
* fnip1 (103475328): folliculin-interacting protein 1 [K20400]
* 103465557: DEP domain-containing mTOR-interacting protein-like isoform X1 [K20402]
* deptor (103478420): DEP domain-containing mTOR-interacting protein isoform X1 [K20402]
* tti1 (103467084): TELO2-interacting protein 1 homolog isoform X1 [K20403]
* depdc5 (103479255): DEP domain-containing protein 5 isoform X1 [K20404]
* nprl2 (103464505): nitrogen permease regulator 2-like protein [K20405]
* nprl3 (103468874): nitrogen permease regulator 3-like protein [K20406]
* mios (103477701): WD repeat-containing protein mio [K20407]
* wdr24 (103481076): WD repeat-containing protein 24 [K20408]
* wdr59 (103460112): WD repeat-containing protein 59 [K20409]
* mapkap1 (103473111): target of rapamycin complex 2 subunit MAPKAP1 isoform X1 [K20410]
* 103459277: proline-rich protein 5-like isoform X1 [K20411]
* prr5a (103466061): proline-rich protein 5 isoform X1 [K20411]
* ulk1a (103469663): serine/threonine-protein kinase ULK1-like isoform X1 [K21357; EC 2.7.11.1]
* ulk1b (103473584): serine/threonine-protein kinase ULK1 isoform X1 [K21357; EC 2.7.11.1]
* castor1 (103469873): cytosolic arginine sensor for mTORC1 subunit 1 [K23080]
* castor2 (103476286): cytosolic arginine sensor for mTORC1 subunit 2 [K23081]

This pathway is mTOR signaling pathway - Poecilia reticulata (guppy).
KEGG pathway pret04150
Class: Environmental Information Processing > Signal transduction
